Photosynthesis - antenna proteins - Leptothermofonsia sichuanensis
KEGG pathway lsk00196
Organism: Leptothermofonsia sichuanensis (Prokaryotes > Bacteria > Cyanobacteriota > Leptothermofonsia)
Derived from the reference map by orthology, which does not show that the pathway is active here.
Class: Metabolism > Energy metabolism

[Genes]
* apcA (J5X98_27050): allophycocyanin subunit alpha [K02092]
* apcB (J5X98_18270): allophycocyanin subunit beta [K02093]
* apcB (J5X98_27055): allophycocyanin subunit beta [K02093]
* J5X98_27060: phycobilisome linker polypeptide [K02094]
* J5X98_04985: allophycocyanin [K02095]
* J5X98_18265: allophycocyanin [K02095]
* J5X98_18275: allophycocyanin [K02095]
* J5X98_18290: allophycocyanin [K02095]
* J5X98_03660: phycobilisome rod-core linker polypeptide [K02096]
* J5X98_18280: phycobilisome rod-core linker polypeptide [K02096]
* apcB (J5X98_01170): allophycocyanin subunit beta [K02097]
* J5X98_20390: allophycocyanin subunit beta [K02097]
* cpcA (J5X98_07990): phycocyanin subunit alpha [K02284]
* cpcA (J5X98_16880): phycocyanin subunit alpha [K02284]
* J5X98_07985: phycocyanin subunit beta [K02285]
* J5X98_16885: phycocyanin subunit beta [K02285]
* J5X98_07995: phycobilisome linker polypeptide [K02286]
* J5X98_08000: phycobilisome linker polypeptide [K02286]
* J5X98_08005: phycobilisome linker polypeptide [K02287]
* J5X98_16875: HEAT repeat domain-containing protein [K02288; EC 4.4.1.32]
* J5X98_11865: HEAT repeat domain-containing protein [K02289; EC 4.4.1.32]
* J5X98_13390: phycobilisome rod-core linker polypeptide [K02290]
* cpeA (J5X98_04920): C-phycoerythrin subunit alpha [K05376]
* cpeB (J5X98_04925): C-phycoerythrin subunit beta [K05377]
* J5X98_04870: phycobilisome rod-core linker polypeptide [K05378]
* J5X98_04880: phycobilisome linker polypeptide [K05378]
* J5X98_03755: phycobilisome rod-core linker polypeptide [K05379]
* J5X98_04875: phycobilisome rod-core linker polypeptide [K05379]
* J5X98_04905: phycobilisome rod-core linker polypeptide [K05380]
* J5X98_04895: phycobiliprotein lyase [K05382]
* J5X98_04890: chromophore lyase CpcT/CpeT [K05383]
* J5X98_04820: HEAT repeat domain-containing protein [K05384]
* J5X98_04915: HEAT repeat domain-containing protein [K05385]
* J5X98_04910: HEAT repeat domain-containing protein [K05386]
